# Lipid metabolism > fatty acid biosynthesis > mitochondrial fatty acid synthase (mtFAS) system > malonyl-CoA:ACP transacylase (MCAT)

Organism: Brassica rapa
Source: MapMan bin assignment (PLAZA 5.0)

Genes assigned to this bin (3):
- BraA05t20443Z
- BraA03t10976Z
- BraA04t17832Z

Identifier: 5.1.5.4
Parent bin: Lipid metabolism > fatty acid biosynthesis > mitochondrial fatty acid synthase (mtFAS) system
